UDP-β-L-arabinose biosynthesis I (from UDP-α-D-xylose)

Organism: Thellungiella parvula
Source: TparvulaCyc enzyme list, placed on PMN pathways by enzyme name (computationally predicted pathway/genome database)

Reaction steps:
1. UDP-α-D-xylose <=> UDP-β-L-arabinopyranose (EC 5.1.3.5; UDP-ARABINOSE-4-EPIMERASE-RXN)
   enzyme: UDP-xylose 4-epimerase, encoded by TP4G17130, TP7G18810, TP7G21890, TP1G11340, TP1G26520, TP2G00300, TP2G01390, TP2G09290, TP6G06520

Genes (9): TP4G17130, TP7G18810, TP7G21890, TP1G11340, TP1G26520, TP2G00300, TP2G01390, TP2G09290, TP6G06520

Identifier: PWY-63
Synonyms: UDP-L-arabinose biosynthesis (de novo synthesis); UDP-L-arabinose biosynthesis I (from UDP-xylose)
Pathway class: UDP-sugar Biosynthesis
Part of: UDP-sugars interconversion
Linked pathways: UDP-α-D-xylose -> UDP-α-D-xylose biosynthesis
Evidence in the reference record: computational

Summary (from the reference record of this pathway):
General Information: L-Arabinose, the 4-epimer of D-xylose, is a monosaccharide found primarily in plants. It is mainly present in cell wall polymers such as pectic (rhamnogalacturonan I, rhamnogalacturonan II) and hemicellulosic (xylan, xyloglucan) components, as well as in the glycosyl-moieties of proteins such as arabinogalactan proteins and extensions [PMID 10517829, 10640355]. Although little is known of the incorporation of arabinose into these polymers or the contribution of the arabinosyl-substituents to the functions of the wall polymers, it has been demonstrated that arabinose-containing polymers are derived from UDP-L-arabinose, the activated sugar used by arabinosyltransferases. The formation of UDP-L-arabinose occurs via two routes: a) the de novo synthesis route (this pathway) involves the epimerisation of UDP-D-xylose by a UDP-D-xylose 4-epimerase, and b) a salvage pathway leading to the formation of UDP-L-arabinose from free arabinose (UDP-β-L-arabinose biosynthesis II (from β-L-arabinose)). Key Notes on the Enzymes: Few UDP-D-xylose 4-epimerases have been described in the literature although this enzymatic activity has been described for several plants [PMID 192218, 192219, 13821949, 5483919]. One has been purified from wheat germ extract. When the enzymatic activity of this enzyme was tested, the reversible conversion of UDP-L-arabinose (UDP-L-Ara) to UDP-D-xylose (UDP-D-Xyl) was achieved with an equilibrium constant of 1.25 [PMID 5483919]. More recently, the Arabidopsis thaliana MUR4 mutant was described which was shown to be affected in its ability to epimerize UDP-D-Xyl to UDP-L-Ara [PMID 10517829, 12566589]. Although the MUR4 protein was expressed in transgenic yeast cells and shown to possess UDP-D-xylose 4-epimerase activity, the corresponding enzyme has not yet been fully purified. Important Note: In cell wall the majority of arabinose is in a furanose, not pyranose, configuration.
